formaldehyde oxidation VII (THF pathway)

Organism: Ricinus communis
Source: CastorbeanCyc enzyme list, placed on PMN pathways by enzyme name (computationally predicted pathway/genome database)

Identifier: PWY-7909
Pathway class: Formaldehyde Oxidation
Linked pathways: formate -> formate assimilation into 5,10-methylenetetrahydrofolate -> formate oxidation to CO2
Evidence in the reference record: computational

Reaction steps:
1. formaldehyde + a tetrahydrofolate => a 5,10-methylenetetrahydrofolate + H2O (EC 2.1.2; RXN-2881; spontaneous)
2. a 5,10-methylenetetrahydrofolate + NADP+ <=> a 5,10-methenyltetrahydrofolate + NADPH (EC 1.5.1.5; METHYLENETHFDEHYDROG-NADP-RXN)
   enzyme: methylenetetrahydrofolate dehydrogenase, encoded by 28806.T000001, 30073.T000013, 30129.T000014
3. a 5,10-methenyltetrahydrofolate + H2O <=> an N10-formyltetrahydrofolate + H+ (EC 3.5.4.9; METHENYLTHFCYCLOHYDRO-RXN)
   enzyme: methenyltetrahydrofolate cyclohydrolase, encoded by 28806.T000001, 30073.T000013, 30129.T000014
4. an N10-formyltetrahydrofolate + H2O => a tetrahydrofolate + formate + H+ (EC 3.5.1.10; FORMYLTHFDEFORMYL-RXN)
   enzyme: formyltetrahydrofolate deformylase, encoded by 30101.T000009

Genes (4): 28806.T000001, 30073.T000013, 30129.T000014, 30101.T000009
